Response to Drought

Organism: Triticum urartu
Source: Plant Reactome R-TUR-9623744

Inferred computationally, by protein orthology, from the curated rice pathway; names of forms and residue numbers follow that pathway's proteins.

Part of: Responses to stimuli: abiotic stimuli and stresses
Contains the pathways:
- HSFA7/ HSFA6B-regulatory network-induced by drought and ABA.
- Abscisic acid (ABA) mediated signaling

Members (sub-pathways included) (11): LOC125507993, LOC125514155, LOC125517384, LOC125526541, LOC125527099, LOC125529154, LOC125532389, LOC125539684, LOC125545264, TuG1812G0200004510.01, TuG1812S0002912400.01